Phenylalanine metabolism in Oryzias latipes
Subsystem of Path2Models BMID000000140257, a genome-scale metabolic model of Oryzias latipes. It holds 14 reactions and 19 genes.
The model assigns no subsystems; reactions are grouped by the KEGG pathway of their KEGG reaction, so a group may be only a fragment of its pathway. Arrows are two-way because the pipeline did not curate directions.

1. L-phenylalanine carboxy-lyase (phenylethylamine-forming) (MNXR4257_i), EC 4.1.1.28, 4.1.1.53
   H(+) + L-phenylalanine <-> CO(2) + phenylethylamine  (intracellular)
   Genes: ddc

2. Phenylpyruvate:oxygen oxidoreductase (hydroxylating,decarboxylating) (MNXR4405_i), EC 1.13.11.27
   CO(2) + (2-hydroxyphenyl)acetate <-> keto-phenylpyruvate + dioxygen  (intracellular)
   Genes: LOC101157460 or hpda

3. Phenethylamine:oxygen oxidoreductase (deaminating) (MNXR4149_i), EC 1.4.3.21, 1.4.3.22, 1.4.3.4, 1.4.3.6
   H2O + dioxygen + phenylethylamine <-> NH4(+) + hydrogen peroxide + phenylacetaldehyde  (intracellular)
   Genes: aoc2 or maoa

4. L-Phenylalanine:oxygen oxidoreductase (deaminating) (MNXR10200_i), EC 1.4.3.2
   H2O + dioxygen + L-phenylalanine <-> NH4(+) + keto-phenylpyruvate + hydrogen peroxide  (intracellular)
   Genes: il4i1 or LOC101163441 or LOC101156301 or got2b or tat

5. L-phenylalanine:NAD+ oxidoreductase (deaminating) (MNXR7121_i), EC 1.4.1.20, 1.4.1.9
   H2O + NAD(+) + L-phenylalanine <-> H(+) + NADH(2-) + NH4(+) + keto-phenylpyruvate  (intracellular)
   Genes: LOC101156301 or il4i1 or LOC101163441 or got2b or tat

6. Phenylacetaldehyde:NAD+ oxidoreductase (MNXR652_i), EC 1.2.1.39, 1.2.1.5
   H2O + phenylacetaldehyde + NAD(+) <-> 2 H(+) + NADH(2-) + phenylacetate  (intracellular)
   Genes: aldh3b1

7. (S)-3-hydroxyacyl-CoA:NAD+ oxidoreductase (MNXR60328_i), EC 1.1.1.157, 1.1.1.35
   H(+) + NADH(2-) + 3-oxoadipyl-CoA(5-) <-> 3-hydroxyadipyl-CoA + NAD(+)  (intracellular)
   Genes: LOC101166688 or ehhadh

8. (3S)-3-hydroxyacyl-CoA hydro-lyase (MNXR60329_i), EC 4.2.1.17
   H2O + 2,3-didehydroadipoyl-CoA <-> 3-hydroxyadipyl-CoA  (intracellular)
   Genes: hadhab or echs1 or ehhadh

9. Aldehyde:NADP+ oxidoreductase (MNXR653_i), EC 1.2.1.39, 1.2.1.5
   H2O + phenylacetaldehyde + NADP(+) <-> H(+) + H(+) + phenylacetate + NADPH  (intracellular)
   Genes: aldh3b1

10. L-Phenylalanine:2-oxoglutarate aminotransferase (MNXR32168_i), EC 2.6.1.1, 2.6.1.24, 2.6.1.42, 2.6.1.5, 2.6.1.57, 2.6.1.58, 2.6.1.60, 2.6.1.7, 2.6.1.9
   2-oxoglutarate + L-phenylalanine <-> keto-phenylpyruvate + L-glutamate  (intracellular)
   Genes: tat or LOC101156301 or got2b or il4i1 or LOC101163441

11. Phenylpyruvate keto-enol-isomerase (MNXR6704_i), EC 5.3.2.1
   keto-phenylpyruvate <-> keto-phenylpyruvate  (intracellular)
   Genes: mif

12. L-phenylalanine:pyruvate aminotransferase (MNXR8072_i), EC 2.6.1.58
   pyruvate + L-phenylalanine <-> keto-phenylpyruvate + L-alanine zwitterion  (intracellular)
   Genes: LOC101156301 or il4i1 or LOC101163441 or got2b or tat

13. L-Phenylalanine:oxygen 2-oxidoreductase (decarboxylating) (MNXR59176_i), EC 1.11.1.21, 1.11.1.7
   dioxygen + L-phenylalanine <-> CO(2) + 2-phenylacetamide  (intracellular)
   Genes: LOC101173412 or prdx6

14. L-Phenylalanine,tetrahydrobiopterin:oxygen oxidoreductase (4-hydroxylating) (MNXR4243_i), EC 1.14.16.1
   5,6,7,8-tetrahydrobiopterin + dioxygen + L-phenylalanine <-> H2O + D-erythro-7,8-dihydrobiopterin + L-tyrosine zwitterion  (intracellular)
   Genes: pah

Genes: aldh3b1, ddc, aoc2, maoa, LOC101157460, hpda, tat, LOC101156301, got2b, il4i1, LOC101163441, mif, LOC101173412, prdx6, pah, hadhab, echs1, ehhadh, LOC101166688